# Medtr5g037080 targets

Organism: Medicago truncatula
Source: PlantRegMap
Method: promoter motif matches that lie in conserved elements or pass the FunTFBS conservation filter

Targets with a functional binding site (FunTFBS) (11):
Medtr1g088910 Medtr3g089065 Medtr2g060570 Medtr3g027720 Medtr2g014880 Medtr6g016660 Medtr6g029460 Medtr2g019790 Medtr1g085240 Medtr8g107300 Medtr8g083490

Targets with a motif in a conserved element (108):
Medtr1g016800 Medtr1g018550 Medtr1g028390 Medtr1g029500 Medtr1g032340 Medtr1g041535 Medtr1g041545 Medtr1g047940 Medtr1g064230 Medtr1g069725 Medtr1g075330 Medtr1g076550 Medtr1g082420 Medtr1g082430 Medtr1g086380 Medtr1g090833 Medtr1g094035 Medtr1g101880 Medtr1g105890 Medtr1g109650 Medtr1g110540 Medtr1g111590 Medtr1g492700 Medtr2g026210 Medtr2g029370
Medtr2g030000 Medtr2g035660 Medtr2g067310 Medtr2g089510 Medtr2g089580 Medtr2g089795 Medtr2g100250 Medtr2g101820 Medtr2g102380 Medtr2g437540 Medtr2g450080 Medtr3g069210 Medtr3g071300 Medtr3g072500 Medtr3g087230 Medtr3g088100 Medtr3g088735 Medtr3g095540 Medtr3g096750 Medtr3g099180 Medtr3g099590 Medtr3g108020 Medtr3g110180 Medtr3g111810 Medtr3g117590
Medtr3g117690 Medtr4g009030 Medtr4g011570 Medtr4g039540 Medtr4g045980 Medtr4g050770 Medtr4g057785 Medtr4g059320 Medtr4g068280 Medtr4g071435 Medtr4g090525 Medtr4g096720 Medtr4g098530 Medtr4g103650 Medtr4g111700 Medtr4g115710 Medtr4g116465 Medtr4g124380 Medtr4g125600 Medtr4g129270 Medtr4g131760 Medtr5g006130 Medtr5g014370 Medtr5g020810 Medtr5g033660
Medtr5g044260 Medtr5g048690 Medtr5g053930 Medtr5g053935 Medtr5g064610 Medtr5g071560 Medtr5g077290 Medtr5g077305 Medtr5g077315 Medtr5g089110 Medtr5g090410 Medtr6g038230 Medtr6g038680 Medtr6g052620 Medtr7g017540 Medtr7g021750 Medtr7g021800 Medtr7g053460 Medtr7g055840 Medtr7g056013 Medtr7g088880 Medtr7g092230 Medtr7g108210 Medtr7g108220 Medtr7g114590
Medtr7g115120 Medtr8g009290 Medtr8g012240 Medtr8g019480 Medtr8g038240 Medtr8g077950 Medtr8g090235 Medtr8g091590
